XMP biosynthesis via de novo pathway in Aureimonas fodinaquatilis

Class: Purine metabolism. Proteins placed by automatic annotation (unreviewed entries).

Sub-pathway: XMP from IMP
Step 1 of 1: IMP dehydrogenase (EC 1.1.1.205). Genes: guaB (FPY71_04010, A0A5B0DZQ8)
  IMP + NAD(+) + H2O = XMP + NADH + H(+) [RHEA:11708]
